Tetrahydrofolate biosynthesis in Amblyomma cajennense

Class: Cofactor biosynthesis. Proteins placed by automatic annotation (unreviewed entries).

Sub-pathway: 5,6,7,8-tetrahydrofolate from 7,8-dihydrofolate
Step 1 of 1: dihydrofolate reductase (EC 1.5.1.3). Genes: A0A023FG61
  (6S)-5,6,7,8-tetrahydrofolate + NADP(+) = 7,8-dihydrofolate + NADPH + H(+) [RHEA:15009]
